Purine biosynthesis in Arenibacter algicola SMS7

Genome GCF_002234495.1 (Bacteroidota); 16 of 20 orthologous groups present.

- PurF, Glutamine phosphoribosylpyrophosphate amidotransferase (COG0034; EC 2.4.2.14): AREALGSMS7_RS05300 (WP_093977522.1, 632 aa)
- PurD, Phosphoribosylamine-glycine ligase (COG0151; EC 6.3.4.13): AREALGSMS7_RS06895 (WP_093977777.1, 423 aa), AREALGSMS7_RS16000 (WP_232513962.1, 436 aa)
- PurN, Folate-dependent phosphoribosylglycinamide formyltransferase (COG0299; EC 2.1.2.2): AREALGSMS7_RS05285 (WP_093977519.1, 189 aa)
- PurU, Formyltetrahydrofolate hydrolase (COG0788; EC 3.5.1.10): AREALGSMS7_RS23625 (WP_093980314.1, 283 aa)
- PurL1, Phosphoribosylformylglycinamidine (FGAM) synthase, synthetase domain (COG0046; EC 6.3.5.3): AREALGSMS7_RS21920 (WP_093980064.1, 1228 aa)
- PurL2, Phosphoribosylformylglycinamidine (FGAM) synthase, glutamine amidotransferase domain (COG0047; EC 6.3.5.3): AREALGSMS7_RS21920 (WP_093980064.1, 1228 aa)
- PurM, Phosphoribosylaminoimidazole (AIR) synthetase (COG0150; EC 6.3.3.1): AREALGSMS7_RS23675 (WP_093980324.1, 392 aa)
- PurK, Phosphoribosylaminoimidazole carboxylase (NCAIR synthetase) (COG0026; EC 6.3.4.18): AREALGSMS7_RS01940 (WP_093977036.1, 384 aa)
- PurE, Phosphoribosylcarboxyaminoimidazole (NCAIR) mutase (COG0041; EC 5.4.99.18): AREALGSMS7_RS01945 (WP_031445188.1, 166 aa)
- PurC, Phosphoribosylaminoimidazole-succinocarboxamide (SAICAR) synthase (COG0152; EC 6.3.2.6): AREALGSMS7_RS16180 (WP_093979159.1, 318 aa)
- PurB, Adenylosuccinate lyase (COG0015; EC 4.3.2.2): AREALGSMS7_RS23150 (WP_093980242.1, 447 aa)
- PurH, Phosphoribosylaminoimidazolecarboxamide formyltransferase (AICAR transformylase) (COG0138; EC 2.1.2.3): AREALGSMS7_RS03565 (WP_093977286.1, 510 aa)
- PurA, Adenylosuccinate synthase (COG0104; EC 6.3.4.4): AREALGSMS7_RS23760 (WP_031444711.1, 423 aa)
- GuaB, IMP dehydrogenase/GMP reductase (COG0516; EC 1.1.1.205): AREALGSMS7_RS16265 (WP_031443420.1, 490 aa)
- GuaA1, GMP synthase, glutamine amidotransferase domain (COG0518; EC 6.3.5.2): AREALGSMS7_RS02735 (WP_198319194.1, 234 aa), AREALGSMS7_RS07355 (WP_093977843.1, 274 aa), AREALGSMS7_RS10100 (WP_157730765.1, 265 aa), AREALGSMS7_RS13615 (WP_031442910.1, 510 aa)
- GuaA2, GMP synthase, PP-ATPase domain/subunit (COG0519; EC 6.3.5.2): AREALGSMS7_RS13615 (WP_031442910.1, 510 aa)
Not found in this genome: PurT (COG0027), PurS (COG1828), PurP (COG1759), PurO (COG3363)
